A KEGG organism pathway
Organism: Apis mellifera (honey bee) (Eukaryotes > Animals > Insects > Hymenoptera)
The steps and any description are KEGG's general ones. This genome's genes are matched to them by orthology.

[Interactions and regulation (reference wiring, genes placed by orthology)]
ptc inhibits smo.
409942 [BOI] binds ptc.
Su(fu) binds ci.
cos binds ci, fu, Pka-C1/102653709 [PKA], gish/uncharacterized LOC412108/410129 [CSNK1A] and sgg.
sgg activates ci by phosphorylation.
gish/uncharacterized LOC412108/410129 [CSNK1A] activates ci by phosphorylation.
Pka-C1/102653709 [PKA] activates ci by phosphorylation.
Smurf activates ptc.
fu inhibits Su(fu).
fu activates cos and ci by phosphorylation.
Su(fu) inhibits ci.
cos binds smo.
gish/uncharacterized LOC412108/410129 [CSNK1A] activates smo by phosphorylation.
Pka-C1/102653709 [PKA] activates smo by phosphorylation.
Gprk2 activates smo by phosphorylation.
The complex of slmb + SkpA + Roc1a ubiquitinates ci.
ci represses expression of rdx/100577913 [SPOP], ptc, 727101 [BMP4] and 725151 [EN]/100577365 [EN].
The complex of Cul3 + rdx/100577913 [SPOP] ubiquitinates ci.
ci induces expression of rdx/100577913 [SPOP], ptc, 727101 [BMP4] and 725151 [EN]/100577365 [EN].

[Genes]
ptc (100576449): protein patched isoform X1 [K06225]
smo (411904): protein smoothened [K06226]
cos (552173): kinesin-like protein costa [K06227]
fu (726525): serine/threonine-protein kinase fused isoform X1 [K06228; EC 2.7.11.1]
Pka-C1 (409791): cAMP-dependent protein kinase catalytic subunit [K04345; EC 2.7.11.11]
102653709: cAMP-dependent protein kinase catalytic subunit-like [K04345; EC 2.7.11.11]
410129: casein kinase I [K08957; EC 2.7.11.1]
gish (410831): casein kinase I isoform X3 [K08958; EC 2.7.11.1]
uncharacterized LOC412108 (412108): casein kinase I isoform X1 [K08960; EC 2.7.11.1]
sgg (408976): protein kinase shaggy isoform X21 [K03083; EC 2.7.11.26]
ci (551746): transcriptional activator cubitus interruptus isoform X2 [K16799]
Su(fu) (410354): suppressor of fused homolog [K06229]
slmb (551517): beta-TrCP isoform X2 [K03362]
SkpA (409234): S-phase kinase-associated protein 1 [K03094]
Roc1a (408691): RING-box protein 1A isoform X1 [K03868; EC 2.3.2.32]
rdx (411827): speckle-type POZ protein isoform X1 [K10523]
100577913: protein roadkill isoform X1 [K10523]
727101: protein decapentaplegic [K04662]
725151: homeobox protein E30 [K09319]
100577365: homeobox protein invected isoform X2 [K09319]
rasp (725603): protein-cysteine N-palmitoyltransferase Rasp isoform X1 [K24678; EC 2.3.1.-]
410891: protein dispatched [K24680]
409942: interference hedgehog isoform X1 [K20245]
Smurf (412866): E3 ubiquitin-protein ligase SMURF2 isoform X2 [K04678; EC 2.3.2.26]
Gprk2 (410632): G protein-coupled receptor kinase 2 [K08291; EC 2.7.11.16]
Cul3 (552700): cullin-3 [K03869]

This pathway is Hedgehog signaling pathway - fly - Apis mellifera (honey bee).
KEGG pathway ame04341
Class: Environmental Information Processing > Signal transduction
